Organism: Chenopodium quinoa
Source: MapMan bin assignment (MapMan store resource 546)

Genes assigned to this bin (2):
- aur62038231-ra
- aur62003918-ra

MapMan bin: Protein homeostasis > ubiquitin-proteasome system > ubiquitin-fold protein conjugation > SUMO conjugation (sumoylation) > SUMO conjugation E2 enzyme (SCE1)
Identifier: 19.2.2.2.3
Parent bin: Protein homeostasis > ubiquitin-proteasome system > ubiquitin-fold protein conjugation > SUMO conjugation (sumoylation)
